Carbon fixation pathways in prokaryotes - Tannerella serpentiformis
KEGG pathway toh00720
Organism: Tannerella serpentiformis (Prokaryotes > Bacteria > Bacteroidota > Tannerella)
Projected from a reference pathway through KEGG orthologs, so not all of it need apply to this organism.
Only part of this genome's gene assignments is listed here.
Class: Metabolism > Energy metabolism

Carbon fixation is an important pathway for autotrophs living in various environments. Plants and cyanobacteria fix CO2 as organic compounds using solar energy mainly by the reductive pentose phosphate cycle (also called Calvin cycle, Calvin-Benson cycle, or Calvin-Benson-Bassham cycle). There are, at least, five additional carbon fixation pathways known to exist in autotrophic bacteria and archaea, which differ in reducing compounds, energy source, and oxygen sensitivity of enzymes. (i) The reductive citric acid cycle (Arnon-Buchanan cycle) is found in microaerophiles and anaerobes, such as green sulfur bacteria. In one complete turn of this cycle, four molecules of CO2 are fixed by the enzymes that are sensitive to oxygen, resulting in the production of one molecule of oxaloacetate, which is itself an intermediate of the cycle. (ii) The reductive acetyl-CoA pathway (Wood-Ljungdahl pathway) is found in strictly anaerobic bacteria and archaea (Proteobacteria, Planctomycetes, Spirochaetes, and Euryarchaeota), some of which are methane-forming. A bifunctional enzyme, carbon monoxide dehydrogenase/acetyl-CoA synthase, catalyzes the reactions from CO2 to CO and from CO2 to a methyl group, and then to generate acetyl-CoA. (iii) The 3-hydroxypropionate bicycle is found in some green non-sulphur bacteria of the family Chloroflexaceae. In one complete turn of this bicycle, three molecules of bicarbonate are converted into one molecule of pyruvate. In addition, this bicycle provides the secondary benefit of useful intermediates for biosynthesis: acetyl-CoA, glyoxylate, and succinyl-CoA. (iv) The hydroxypropionate-hydroxybutyrate cycle is found in aerobic Crenarchaeota, Acidianus, Metallosphaera, and Sulfolobales. Some of the intermediates and the carboxylation reactions are the same as in the 3-hydroxypropionate bicycle. One complete turn of this cycle generates two molecules of acetyl-CoA, one of which is reutilized in the the cycle and the other is removed for cell material biosynthesis. (v) The dicarboxylate-hydroxybutyrate cycle was named after its intermediates: succinate (a kind of dicarboxylate) and hydroxybutyrate. This cycle has been found only in Ignicoccus hospitals, a strictly anaerobic hyperthermophilic archaea. Recent genome study suggests that this cycle may exist in Desulfurococcales (to which Ignicoccus belongs) and Thermoproteales (a taxon close to the origin of archaea). The first half of the cycle, from acetyl-CoA to succinate-CoA, corresponds to the reductive citric acid cycle and the latter half of the cycle, from succinate-CoA to two molecules of acetyl-CoA, corresponds to the hydroxypropionate-hydroxybutyrate cycle.

Phosphate acetyltransferase-acetate kinase pathway, acetyl-CoA => acetate (module M00579, complete in this genome):
(1) Acetyl-CoA <=> Acetyl phosphate. Acetyl-CoA + Orthophosphate <=> CoA + Acetyl phosphate (R00230, EC 2.3.1.8). Catalysed by phosphate acetyltransferase: pta (BCB71_10210).
(2) Acetyl phosphate <=> Acetate. ATP + Acetate <=> ADP + Acetyl phosphate (R00315, EC 2.7.2.1). Catalysed by acetate kinase: BCB71_10215.

Further reactions:
(S)-Methylmalonyl-CoA => (R)-Methylmalonyl-CoA. (R)-Methylmalonyl-CoA <=> (S)-Methylmalonyl-CoA (R02765, EC 5.1.99.1). Catalysed by methylmalonyl-CoA/ethylmalonyl-CoA epimerase: mce (BCB71_10785).
Succinate <=> Fumarate. Quinone + Succinate <=> Hydroquinone + Fumarate (R02164, EC 1.3.5.1). Catalysed by succinate dehydrogenase flavoprotein subunit: BCB71_10045; succinate dehydrogenase iron-sulfur subunit: BCB71_10050; succinate dehydrogenase cytochrome b subunit: BCB71_10040.
Fumarate <=> (S)-Malate. (S)-Malate <=> Fumarate + H2O (R01082, EC 4.2.1.2). Catalysed by fumarate hydratase subunit alpha: BCB71_00015; fumarate hydratase subunit beta: BCB71_00010; fumarate hydratase, class II: fumC (BCB71_01670).
Acetyl-CoA => Pyruvate. 2 Reduced ferredoxin + Acetyl-CoA + CO2 + 2 H+ <=> 2 Oxidized ferredoxin + Pyruvate + CoA (R01196, EC 1.2.7.1, 1.2.7.11). Catalysed by 2-oxoglutarate/2-oxoacid ferredoxin oxidoreductase subunit alpha: BCB71_02270, BCB71_08365; 2-oxoglutarate/2-oxoacid ferredoxin oxidoreductase subunit beta: BCB71_02275, BCB71_08370; pyruvate-ferredoxin/flavodoxin oxidoreductase: nifJ (BCB71_06255).
Acetyl-CoA => Pyruvate. Pyruvate + CoA + Oxidized flavodoxin <=> Acetyl-CoA + CO2 + Reduced flavodoxin (R10866, EC 1.2.8.1). Catalysed by pyruvate-ferredoxin/flavodoxin oxidoreductase: nifJ.
Pyruvate => Phosphoenolpyruvate. ATP + Pyruvate + Orthophosphate <=> AMP + Phosphoenolpyruvate + Diphosphate (R00206, EC 2.7.9.1). Catalysed by pyruvate, orthophosphate dikinase: BCB71_06670.
Oxaloacetate => (S)-Malate. (S)-Malate + NAD+ <=> Oxaloacetate + NADH + H+ (R00342, EC 1.1.1.37). Catalysed by malate dehydrogenase: BCB71_04030.
Succinyl-CoA => 2-Oxoglutarate. 2 Reduced ferredoxin + Succinyl-CoA + CO2 + 2 H+ <=> 2 Oxidized ferredoxin + 2-Oxoglutarate + CoA (R01197, EC 1.2.7.11, 1.2.7.3). Catalysed by 2-oxoglutarate/2-oxoacid ferredoxin oxidoreductase subunit alpha: BCB71_02270, BCB71_08365; 2-oxoglutarate/2-oxoacid ferredoxin oxidoreductase subunit beta: BCB71_02275, BCB71_08370; 2-oxoglutarate ferredoxin oxidoreductase subunit delta: BCB71_12360; 2-oxoglutarate ferredoxin oxidoreductase subunit gamma: BCB71_02280.
CO2 => CO. CO + H2O + 2 Oxidized ferredoxin <=> CO2 + 2 Reduced ferredoxin + 2 H+ (R07157, EC 1.2.7.4). Catalysed by anaerobic carbon-monoxide dehydrogenase catalytic subunit: cooS (BCB71_06635).
Acetate => Acetyl-CoA. ATP + Acetate + CoA <=> AMP + Diphosphate + Acetyl-CoA (R00235, EC 6.2.1.1). Catalysed by acetyl-CoA synthetase: BCB71_10525.

Modules complete in this genome:
Phosphate acetyltransferase-acetate kinase pathway, acetyl-CoA => acetate (M00579)
